IMP biosynthesis via salvage pathway in Actinomadura hallensis

Class: Purine metabolism. Proteins placed by automatic annotation (unreviewed entries).

Sub-pathway: IMP from hypoxanthine
Step 1 of 1: hypoxanthine phosphoribosyltransferase (EC 2.4.2.8). Genes: FHX41_5627 (A0A543IMT0)
  GMP + diphosphate = guanine + 5-phospho-alpha-D-ribose 1-diphosphate [RHEA:25424]
  IMP + diphosphate = hypoxanthine + 5-phospho-alpha-D-ribose 1-diphosphate [RHEA:17973]
